Lysine degradation in unclassified Barnesiellaceae (metagenomic species pangenome msp_1826)
Subsystem of Gut microbiome atlas model msp_1826, a genome-scale metabolic model of unclassified Barnesiellaceae (metagenomic species pangenome msp_1826). It holds 3 reactions.
The model file names no subsystems; reactions are grouped by the subsystem or pathway that their identifiers have in BiGG, VMH, KEGG or MetaCyc, so a group may be only a fragment of its pathway.

reaction | equation | compartment | EC | gene rule | PMID
Butanoyl-CoA:acetoacetate CoA-transferase | Butyryl-CoA + Acetoacetate <=> Butyrate + Acetoacetyl-CoA | cytosol | 2.8.3.9 | - | -
4-Trimethylammoniobutanal:NAD+ 1-oxidoreductase | H2O + NAD + 4-Trimethylammoniobutanal => NADH + 2 H+ + gamma-butyrobetaine | cytosol | 1.2.1.3, 1.2.1.47 | - | -
5,10-Methylenetetrahydrofolate:glycine hydroxymethyltransferase | Glycine + 4-Trimethylammoniobutanal <=> 3-Hydroxy-N6,N6,N6-trimethyl-L-lysine | cytosol | 2.1.2.1, 4.1.2.- | - | -